# Hippo signaling pathway - multiple species - Osmerus eperlanus (European smelt)
KEGG pathway oep04392
Organism: Osmerus eperlanus (European smelt) (Eukaryotes > Animals > Fishes > other Teleostei)
Genes are placed on KEGG's reference pathway by orthology. The organism may not use every step.
Class: Environmental Information Processing > Signal transduction

[Interactions and regulation (reference wiring, genes placed by orthology)]
  dchs1b/dchs2 indirectly activates the complex of nf2a/nf2b + frmd6/zgc:172136/134031130 [FRMD1].
  rassf6 inhibits stk3.
  stk3 activates lats2/lats1 and mob1a/134038493 [MOB1] by phosphorylation.
  lats2/lats1 inhibits yap1/wwtr1/134039972 [YAP1] by phosphorylation.
  fat4/134029368 [FAT4] indirectly activates the complex of nf2a/nf2b + frmd6/zgc:172136/134031130 [FRMD1].
  csnk1e/134034916 [CSNK1E] indirectly activates the complex of nf2a/nf2b + frmd6/zgc:172136/134031130 [FRMD1].
  rassf2a/rassf4a inhibits stk3.
  lats2/lats1 inhibits yap1/134039972 [YAP1] by phosphorylation.
  ajuba/limd1a/wtip inhibits sav1 and lats2/lats1.
  yap1/wwtr1/134039972 [YAP1] binds tead3a group (tead3a, tead1b, 134020808 [TEAD], 134020930 [TEAD], 134020955 [TEAD], 134029283 [TEAD]).
  dchs1b/dchs2 indirectly activates nf2a/nf2b.
  fat4/134029368 [FAT4] indirectly activates nf2a/nf2b.
  csnk1e/134034916 [CSNK1E] indirectly activates nf2a/nf2b.
  yap1/134039972 [YAP1] binds tead3a group.
  lats2/lats1 inhibits yap1/134039972 [YAP1].

[Genes]
  stk3 (134041006): (RefSeq) serine\/threonine-protein kinase 3 isoform X1 [K04412]
  mob1a (134012191): MOB kinase activator 1 [K06685]
  134038493: MOB kinase activator 1 [K06685]
  lats2 (134017662): (RefSeq) serine\/threonine-protein kinase LATS2 [K08791; EC 2.7.11.1]
  lats1 (134025064): (RefSeq) serine\/threonine-protein kinase LATS1 isoform X1 [K08791; EC 2.7.11.1]
  csnk1e (134030777): (RefSeq) casein kinase I [K08960; EC 2.7.11.1]
  134034916: casein kinase I [K08960; EC 2.7.11.1]
  tead3a (134018355): (RefSeq) transcriptional enhancer factor TEF-5 isoform X1 [K09448]
  134020808: transcriptional enhancer factor TEF-3-like isoform X1 [K09448]
  134020930: transcriptional enhancer factor TEF-5-like [K09448]
  134020955: transcriptional enhancer factor TEF-1-like isoform X1 [K09448]
  tead1b (134027779): (RefSeq) transcriptional enhancer factor TEF-1 isoform X1 [K09448]
  134029283: transcriptional enhancer factor TEF-5-like isoform X1 [K09448]
  rassf2a (134011746): Ras association domain-containing protein 2/4 [K09851]
  rassf4a (134022322): Ras association domain-containing protein 2/4 [K09851]
  rassf6 (134034267): Ras association domain-containing protein 6 [K09854]
  dchs1b (134013528): protocadherin-16/23 [K16507]
  dchs2 (134033207): protocadherin-16/23 [K16507]
  134029368: protocadherin Fat 4 [K16669]
  fat4 (134032234): protocadherin Fat 4 [K16669]
  ajuba (134009796): LIM domain-containing protein [K16682]
  limd1a (134024061): LIM domain-containing protein [K16682]
  wtip (134027866): LIM domain-containing protein [K16682]
  nf2a (134012007): merlin [K16684]
  nf2b (134039223): merlin [K16684]
  sav1 (134026497): scaffold protein salvador [K16686]
  yap1 (134028681): transcriptional coactivator YAP1 [K16687]
  134039972: transcriptional coactivator YAP1 [K16687]
  wwtr1 (134010819): WW domain-containing transcription regulator protein 1 [K16820]
  zgc:172136 (134022730): FERM domain-containing protein 1 [K16821]
  134031130: FERM domain-containing protein 1 [K16821]
  frmd6 (134026304): FERM domain-containing protein 6 [K16822]
